Glycerophospholipid metabolism in Bacteroides uniformis ERR2230160
Subsystem of AGORA2 Bacteroides uniformis ERR2230160, a genome-scale metabolic model of Bacteroides uniformis ERR2230160, version 2.01. It holds 125 reactions and 19 genes.

1. 1-tetradecanoyl-sn-glycerol 3-phosphate O-acyltransferase (n-C12:0), EC 2.3.1.51
   1-acyl-sn-glycerol 3-phosphate(2-) + Dodecanoyl-ACP (n-C12:0ACP) -> acyl carrier protein + 1,2-didodecanoyl-sn-glycerol 3-phosphate  (cytosol)
   Genes: ERR2230160.contigs.RAST.CDS.3018

2. 2-methylbutanoyl-CoA[acyl-carrier-protein] transferase, EC 2.3.1.180
   2-methylbutanoyl-CoA(4-) + acyl carrier protein <-> 2-methylbutanoyl-ACP,2-methylbutyryl-ACP + CoA  (cytosol)
   Genes: ERR2230160.contigs.RAST.CDS.4077

3. 14-methyl-hexa-decanoyl-ACP[acyl-carrier-protein] transferase, EC 2.3.1.180
   14-methyl-hexa-decanoyl-ACP + CoA <-> acyl carrier protein + fa12coa,Anteiso-C17:0 CoA Anteisoheptadecanoyl-CoA  (cytosol)
   Genes: ERR2230160.contigs.RAST.CDS.4077

4. 12-methyl-tetra-decanoyl-ACP[acyl-carrier-protein] transferase, EC 2.3.1.180
   12-methyl-tetra-decanoyl-ACP + CoA <-> acyl carrier protein + fa4coa,Anteiso-C15:0 CoA Anteisopentadecanoyl-CoA  (cytosol)
   Genes: ERR2230160.contigs.RAST.CDS.4077

5. 2-methylpropionyl-CoA[acyl-carrier-protein] transferase, EC 2.3.1.180
   acyl carrier protein + isobutyryl-CoA(4-) <-> 2-methylpropionyl-ACP,isobutyryl-ACP + CoA  (cytosol)
   Genes: ERR2230160.contigs.RAST.CDS.4077

6. 14-methyl-pentadecanoyl-ACP[acyl-carrier-protein] transferase, EC 2.3.1.180
   14-methyl-pentadecanoyl-ACP + CoA <-> acyl carrier protein + fa6coa,Iso-C16:0 CoA Isohexadecanoyl-CoA  (cytosol)
   Genes: ERR2230160.contigs.RAST.CDS.4077

7. 15-methyl-hexa-decanoyl-ACP[acyl-carrier-protein] transferase, EC 2.3.1.180
   15-methyl-hexa-decanoyl-ACP + CoA <-> acyl carrier protein + fa11coa, Iso-C17:0 CoA Isoheptadecanoyl-CoA  (cytosol)
   Genes: ERR2230160.contigs.RAST.CDS.4077

8. 13-methyl-tetra-decanoyl-ACP[acyl-carrier-protein] transferase, EC 2.3.1.180
   13-methyl-tetra-decanoyl-ACP + CoA <-> acyl carrier protein + fa3coa,Iso-C15:0 CoA Isopentadecanoyl-CoA  (cytosol)
   Genes: ERR2230160.contigs.RAST.CDS.4077

9. 12-methyl-tridecanoyl-ACP[acyl-carrier-protein] transferase, EC 2.3.1.180
   12-methyl-tridecanoyl-ACP + CoA <-> acyl carrier protein + fa1coa,Iso-C14:0 CoA Isotetradecanoyl-CoA  (cytosol)
   Genes: ERR2230160.contigs.RAST.CDS.4077

10. 3-methylbutanoyl-CoA[acyl-carrier-protein] transferase, EC 2.3.1.180
   acyl carrier protein + Isovaleryl-CoA <-> 3-methylbutanoyl-ACP,isovaleryl-ACP + CoA  (cytosol)
   Genes: ERR2230160.contigs.RAST.CDS.4077

11. hexadecanoyl-ACP[acyl-carrier-protein] transferase, EC 2.3.1.180
   CoA + Palmitoyl-ACP (n-C16:0ACP) <-> acyl carrier protein + Palmitoyl-CoA (n-C16:0CoA)  (cytosol)
   Genes: ERR2230160.contigs.RAST.CDS.4077

12. stearyl-ACP[acyl-carrier-protein] transferase, EC 2.3.1.180
   CoA + Octadecanoyl-ACP (n-C18:0ACP) <-> acyl carrier protein + Stearoyl-CoA (n-C18:0CoA)  (cytosol)
   Genes: ERR2230160.contigs.RAST.CDS.4077

13. tetradecanoyl-ACP[acyl-carrier-protein] transferase, EC 2.3.1.180
   CoA + Myristoyl-ACP (n-C14:0ACP) <-> acyl carrier protein + Tetradecanoyl-CoA (n-C14:0CoA)  (cytosol)
   Genes: ERR2230160.contigs.RAST.CDS.4077

14. myristoyl-1-acylglycerol-3-phosphate O-acyltransferase, EC 2.3.1.51
   1-tetradecanoyl-sn-glycerol 3-phosphate + Tetradecanoyl-CoA (n-C14:0CoA) -> CoA + 1,2-ditetradecanoyl-sn-glycerol 3-phosphate  (cytosol)
   Genes: ERR2230160.contigs.RAST.CDS.3018

15. CDP-diacylglycerol synthetase (n-C14:0), EC 2.7.7.41
   CTP + H+ + 1,2-ditetradecanoyl-sn-glycerol 3-phosphate -> CDP-1,2-ditetradecanoylglycerol + Diphosphate  (cytosol)
   Genes: ERR2230160.contigs.RAST.CDS.3116

16. Phosphatidylglycerol synthase (n-C14:0), EC 2.7.8.5
   CDP-1,2-ditetradecanoylglycerol + Glycerol 3-phosphate -> CMP + H+ + Phosphatidylglycerophosphate (ditetradecanoyl, n-C14:0)  (cytosol)
   Genes: ERR2230160.contigs.RAST.CDS.3045

17. phosphatidylglycerol phosphate phosphatase (n-C14:0), EC 3.1.3.27
   H2O + Phosphatidylglycerophosphate (ditetradecanoyl, n-C14:0) -> Phosphatidylglycerol (ditetradecanoyl, n-C14:0) + phosphate  (cytosol)
   Genes: ERR2230160.contigs.RAST.CDS.3047

18. myristoyl-cardiolipin synthase, EC 2.7.8.-
   2 Phosphatidylglycerol (ditetradecanoyl, n-C14:0) <-> cardiolipin (tetratetradecanoyl, n-C14:0) + Glycerol  (cytosol)
   Genes: ERR2230160.contigs.RAST.CDS.3491 or ERR2230160.contigs.RAST.CDS.3136

19. palmitoyl-cardiolipin synthase, EC 2.7.8.-
   2 Phosphatidylglycerol (dihexadecanoyl, n-C16:0) <-> cardiolipin (tetrahexadecanoyl, n-C16:0) + Glycerol  (cytosol)
   Genes: ERR2230160.contigs.RAST.CDS.3136 or ERR2230160.contigs.RAST.CDS.3491

20. stearoyl-cardiolipin synthase, EC 2.7.8.-
   2 Phosphatidylglycerol (dioctadecanoyl, n-C18:0) <-> cardiolipin (tetraoctadecanoyl, n-C18:0) + Glycerol  (cytosol)
   Genes: ERR2230160.contigs.RAST.CDS.3491 or ERR2230160.contigs.RAST.CDS.3136

21. anteisopentadecanoyl-cardiolipin synthase, EC 2.7.8.-
   2 Phosphatidylglycerol (12-methyl-tetradecanoyl, anteiso-C15) <-> cardiolipin (12-methyl-tetradecanoyl, anteiso-C15) + Glycerol  (cytosol)
   Genes: ERR2230160.contigs.RAST.CDS.3491 or ERR2230160.contigs.RAST.CDS.3136

22. anteisoheptadecanoyl-cardiolipin synthase, EC 2.7.8.-
   2 Phosphatidylglycerol (14-methyl-hexadecanoyl, anteiso-C17) <-> cardiolipin (14-methyl-hexadecanoyl, anteiso-C17) + Glycerol  (cytosol)
   Genes: ERR2230160.contigs.RAST.CDS.3491 or ERR2230160.contigs.RAST.CDS.3136

23. isotetradecanoyl-cardiolipin synthase, EC 2.7.8.-
   2 Phosphatidylglycerol (12-methyltridecanoyl, iso-C14) <-> cardiolipin (12-methyl-tridecanoyl, iso-C14) + Glycerol  (cytosol)
   Genes: ERR2230160.contigs.RAST.CDS.3491 or ERR2230160.contigs.RAST.CDS.3136

24. isopentadecanoyl-cardiolipin synthase, EC 2.7.8.-
   2 Phosphatidylglycerol (13-methyltetradecanoyl, iso-C15) <-> cardiolipin (13-methyl-tetradecanoyl, iso-C15) + Glycerol  (cytosol)
   Genes: ERR2230160.contigs.RAST.CDS.3136 or ERR2230160.contigs.RAST.CDS.3491

25. isohexadecanoyl-cardiolipin synthase, EC 2.7.8.-
   2 Phosphatidylglycerol (14-methylpentadecanoyl, iso-C16) <-> cardiolipin (14-methyl-pentadecanoyl, iso-C16) + Glycerol  (cytosol)
   Genes: ERR2230160.contigs.RAST.CDS.3491 or ERR2230160.contigs.RAST.CDS.3136

26. isoheptadecanoyl-cardiolipin synthase, EC 2.7.8.-
   2 Phosphatidylglycerol (15-methyl-hexadecanoyl, iso-C17) <-> cardiolipin (15-methyl-hexadecanoyl, iso-C17) + Glycerol  (cytosol)
   Genes: ERR2230160.contigs.RAST.CDS.3491 or ERR2230160.contigs.RAST.CDS.3136

27. Glycerol Kinase, EC 2.7.1.30
   ATP + Glycerol -> ADP + Glycerol 3-phosphate + H+  (cytosol)
   Genes: ERR2230160.contigs.RAST.CDS.1533

28. anteisoheptadecanoyl-glycerol-3-phosphate O-acyltransferase, EC 2.3.1.15
   fa12coa,Anteiso-C17:0 CoA Anteisoheptadecanoyl-CoA + Glycerol 3-phosphate -> 1-anteisoheptadecanoyl-sn-glycerol 3-phosphate (14-methyl-hexadecanoyl, anteiso-C17) + CoA  (cytosol)

29. anteisoheptadecanoyl-1-acylglycerol-3-phosphate O-acyltransferase, EC 2.3.1.51
   1-anteisoheptadecanoyl-sn-glycerol 3-phosphate (14-methyl-hexadecanoyl, anteiso-C17) + fa12coa,Anteiso-C17:0 CoA Anteisoheptadecanoyl-CoA -> CoA + 1,2-dianteisoheptadecanoyl-sn-glycerol 3-phosphate (14-methyl-hexadecanoyl, anteiso-C17)  (cytosol)
   Genes: ERR2230160.contigs.RAST.CDS.3018

30. anteisoheptadecanoyl-phosphatidate cytidylyltransferase, EC 2.7.7.41
   CTP + H+ + 1,2-dianteisoheptadecanoyl-sn-glycerol 3-phosphate (14-methyl-hexadecanoyl, anteiso-C17) -> CDP-1,2-dianteisoheptadecanoylglycerol (14-methyl-hexadecanoyl, anteiso-C17) + Diphosphate  (cytosol)
   Genes: ERR2230160.contigs.RAST.CDS.3116

31. anteisoheptadecanoyl-CDPdiacylglycerolsn-glycerol-3-phosphate 3-phosphatidyltransferase, EC 2.7.8.5
   CDP-1,2-dianteisoheptadecanoylglycerol (14-methyl-hexadecanoyl, anteiso-C17) + Glycerol 3-phosphate -> CMP + H+ + Phosphatidylglycerophosphate (14-methyl-hexadecanoyl, anteiso-C17)  (cytosol)
   Genes: ERR2230160.contigs.RAST.CDS.3045

32. anteisoheptadecanoyl-Phosphatidylglycerophosphate phosphohydrolase, EC 3.1.3.27
   H2O + Phosphatidylglycerophosphate (14-methyl-hexadecanoyl, anteiso-C17) -> Phosphatidylglycerol (14-methyl-hexadecanoyl, anteiso-C17) + phosphate  (cytosol)
   Genes: ERR2230160.contigs.RAST.CDS.3047

33. anteisoheptadecanoyl-CDPdiacylglycerol-serine O-phosphatidyltransferase, EC 2.7.8.8
   CDP-1,2-dianteisoheptadecanoylglycerol (14-methyl-hexadecanoyl, anteiso-C17) + L-serine -> CMP + H+ + Phosphatidylserine (14-methyl-hexadecanoyl, anteiso-C17)  (cytosol)
   Genes: ERR2230160.contigs.RAST.CDS.1469

34. anteisoheptadecanoyl-phosphatidylserine decarboxylase, EC 4.1.1.65
   H+ + Phosphatidylserine (14-methyl-hexadecanoyl, anteiso-C17) -> CO2 + Phosphatidylethanolamine (14-methyl-hexadecanoyl, anteiso-C17)  (cytosol)
   Genes: ERR2230160.contigs.RAST.CDS.1468

35. isoheptadecanoyl-glycerol-3-phosphate O-acyltransferase, EC 2.3.1.15
   Glycerol 3-phosphate + fa11coa, Iso-C17:0 CoA Isoheptadecanoyl-CoA -> 1-isoheptadecanoyl-sn-glycerol 3-phosphate (15-methyl-hexadecanoyl, iso-C17) + CoA  (cytosol)

36. isoheptadecanoyl-1-acylglycerol-3-phosphate O-acyltransferase, EC 2.3.1.51
   1-isoheptadecanoyl-sn-glycerol 3-phosphate (15-methyl-hexadecanoyl, iso-C17) + fa11coa, Iso-C17:0 CoA Isoheptadecanoyl-CoA -> CoA + 1,2-diisoheptadecanoyl-sn-glycerol 3-phosphate (15-methyl-hexadecanoyl, iso-C17)  (cytosol)
   Genes: ERR2230160.contigs.RAST.CDS.3018

37. isoheptadecanoyl-phosphatidate cytidylyltransferase, EC 2.7.7.41
   CTP + H+ + 1,2-diisoheptadecanoyl-sn-glycerol 3-phosphate (15-methyl-hexadecanoyl, iso-C17) -> CDP-1,2-diisoheptadecanoylglycerol (15-methyl-hexadecanoyl, iso-C17) + Diphosphate  (cytosol)
   Genes: ERR2230160.contigs.RAST.CDS.3116

38. isoheptadecanoyl-CDPdiacylglycerolsn-glycerol-3-phosphate 3-phosphatidyltransferase, EC 2.7.8.5
   CDP-1,2-diisoheptadecanoylglycerol (15-methyl-hexadecanoyl, iso-C17) + Glycerol 3-phosphate -> CMP + H+ + Phosphatidylglycerophosphate (15-methyl-hexadecanoyl, iso-C17)  (cytosol)
   Genes: ERR2230160.contigs.RAST.CDS.3045

39. isoheptadecanoyl-Phosphatidylglycerophosphate phosphohydrolase, EC 3.1.3.27
   H2O + Phosphatidylglycerophosphate (15-methyl-hexadecanoyl, iso-C17) -> Phosphatidylglycerol (15-methyl-hexadecanoyl, iso-C17) + phosphate  (cytosol)
   Genes: ERR2230160.contigs.RAST.CDS.3047

40. isoheptadecanoyl-CDPdiacylglycerol-serine O-phosphatidyltransferase, EC 2.7.8.8
   CDP-1,2-diisoheptadecanoylglycerol (15-methyl-hexadecanoyl, iso-C17) + L-serine -> CMP + H+ + Phosphatidylserine (15-methyl-hexadecanoyl, iso-C17)  (cytosol)
   Genes: ERR2230160.contigs.RAST.CDS.1469

41. isoheptadecanoyl-phosphatidylserine decarboxylase, EC 4.1.1.65
   H+ + Phosphatidylserine (15-methyl-hexadecanoyl, iso-C17) -> CO2 + Phosphatidylethanolamine (15-methyl-hexadecanoyl, iso-C17)  (cytosol)
   Genes: ERR2230160.contigs.RAST.CDS.1468

42. glycerol-3-phosphate cytidylyltransferase, EC 2.7.7.39
   CTP + Glycerol 3-phosphate + H+ -> CDPglycerol + Diphosphate  (cytosol)
   Genes: ERR2230160.contigs.RAST.CDS.2694

43. Glycerol-3-Phosphate Dehydrogenase (NAD), EC 1.1.1.94
   Glycerol 3-phosphate + NAD+ <-> Dihydroxyacetone phosphate + H+ + NADH  (cytosol)
   Genes: ERR2230160.contigs.RAST.CDS.3443

44. Alkaline Phosphatase, EC 3.1.3.1
   Dihydroxyacetone phosphate + H2O -> glycerone + phosphate  (cytosol)
   Genes: ERR2230160.contigs.RAST.CDS.1144 or ERR2230160.contigs.RAST.CDS.616 or ERR2230160.contigs.RAST.CDS.3691

45. glycerol-3-phosphate dehydrogenase (NADP), EC 1.1.1.94
   Glycerol 3-phosphate + NADP+ -> Dihydroxyacetone phosphate + H+ + NADPH  (cytosol)
   Genes: ERR2230160.contigs.RAST.CDS.3443

46. Phosphatidylglycerol synthase (n-C12:0), EC 2.7.8.5
   CDP-1,2-didodecanoylglycerol + Glycerol 3-phosphate -> CMP + H+ + Phosphatidylglycerophosphate (didodecanoyl, n-C12:0)  (cytosol)
   Genes: ERR2230160.contigs.RAST.CDS.3045

47. phosphatidylglycerol phosphate phosphatase (n-C14:0), EC 3.1.3.27
   H2O + Phosphatidylglycerophosphate (didodecanoyl, n-C12:0) -> Phosphatidylglycerol (didodecanoyl, n-C12:0) + phosphate  (cytosol)
   Genes: ERR2230160.contigs.RAST.CDS.3047

48. Phosphatidylglycerol synthase (n-C14:1), EC 2.7.8.5
   CDP-1,2-ditetradec-7-enoylglycerol + Glycerol 3-phosphate -> CMP + H+ + Phosphatidylglycerophosphate (ditetradec-7-enoyl, n-C14:1)  (cytosol)
   Genes: ERR2230160.contigs.RAST.CDS.3045

49. phosphatidylglycerol phosphate phosphatase (n-C14:1), EC 3.1.3.27
   H2O + Phosphatidylglycerophosphate (ditetradec-7-enoyl, n-C14:1) -> Phosphatidylglycerol (ditetradec-7-enoyl, n-C14:1) + phosphate  (cytosol)
   Genes: ERR2230160.contigs.RAST.CDS.3047

50. Phosphatidylglycerol synthase (n-C16:0), EC 2.7.8.5
   CDP-1,2-dihexadecanoylglycerol + Glycerol 3-phosphate -> CMP + H+ + Phosphatidylglycerophosphate (dihexadecanoyl, n-C16:0)  (cytosol)
   Genes: ERR2230160.contigs.RAST.CDS.3045

51. phosphatidylglycerol phosphate phosphatase (n-C16:0), EC 3.1.3.27
   H2O + Phosphatidylglycerophosphate (dihexadecanoyl, n-C16:0) -> Phosphatidylglycerol (dihexadecanoyl, n-C16:0) + phosphate  (cytosol)
   Genes: ERR2230160.contigs.RAST.CDS.3047

52. Phosphatidylglycerol synthase (n-C16:1), EC 2.7.8.5
   CDP-1,2-dihexadec-9-enoylglycerol + Glycerol 3-phosphate -> CMP + H+ + Phosphatidylglycerophosphate (dihexadec-9-enoyl, n-C16:1)  (cytosol)
   Genes: ERR2230160.contigs.RAST.CDS.3045

53. phosphatidylglycerol phosphate phosphatase (n-C16:1), EC 3.1.3.27
   H2O + Phosphatidylglycerophosphate (dihexadec-9-enoyl, n-C16:1) -> Phosphatidylglycerol (dihexadec-9-enoyl, n-C16:1) + phosphate  (cytosol)
   Genes: ERR2230160.contigs.RAST.CDS.3047

54. Phosphatidylglycerol synthase (n-C18:0), EC 2.7.8.5
   CDP-1,2-dioctadecanoylglycerol + Glycerol 3-phosphate -> CMP + H+ + Phosphatidylglycerophosphate (dioctadecanoyl, n-C18:0)  (cytosol)
   Genes: ERR2230160.contigs.RAST.CDS.3045

55. phosphatidylglycerol phosphate phosphatase (n-C18:0), EC 3.1.3.27
   H2O + Phosphatidylglycerophosphate (dioctadecanoyl, n-C18:0) -> Phosphatidylglycerol (dioctadecanoyl, n-C18:0) + phosphate  (cytosol)
   Genes: ERR2230160.contigs.RAST.CDS.3047

56. Phosphatidylglycerol synthase (n-C18:1), EC 2.7.8.5
   CDP-1,2-dioctadec-11-enoylglycerol + Glycerol 3-phosphate -> CMP + H+ + Phosphatidylglycerophosphate (dioctadec-11-enoyl, n-C18:1)  (cytosol)
   Genes: ERR2230160.contigs.RAST.CDS.3045

57. phosphatidylglycerol phosphate phosphatase (n-C18:1), EC 3.1.3.27
   H2O + Phosphatidylglycerophosphate (dioctadec-11-enoyl, n-C18:1) -> Phosphatidylglycerol (dioctadec-11-enoyl, n-C18:1) + phosphate  (cytosol)
   Genes: ERR2230160.contigs.RAST.CDS.3047

58. anteisopentadecanoyl-CDPdiacylglycerolsn-glycerol-3-phosphate 3-phosphatidyltransferase, EC 2.7.8.5
   CDP-1,2-dianteisopentadecanoylglycerol (12-methyl-tetradecanoyl, anteiso-C15) + Glycerol 3-phosphate -> CMP + H+ + Phosphatidylglycerophosphate (12-methyl-tetradecanoyl, anteiso-C15)  (cytosol)
   Genes: ERR2230160.contigs.RAST.CDS.3045

59. anteisopentadecanoyl-Phosphatidylglycerophosphate phosphohydrolase, EC 3.1.3.27
   H2O + Phosphatidylglycerophosphate (12-methyl-tetradecanoyl, anteiso-C15) -> Phosphatidylglycerol (12-methyl-tetradecanoyl, anteiso-C15) + phosphate  (cytosol)
   Genes: ERR2230160.contigs.RAST.CDS.3047

60. isotetradecanoyl-CDPdiacylglycerolsn-glycerol-3-phosphate 3-phosphatidyltransferase, EC 2.7.8.5
   CDP-1,2-diisotetradecanoylglycerol (12-methyl-tridecanoyl, iso-C14) + Glycerol 3-phosphate -> CMP + H+ + Phosphatidylglycerophosphate (12-methyltridecanoyl, iso-C14)  (cytosol)
   Genes: ERR2230160.contigs.RAST.CDS.3045

61. isotetradecanoyl-Phosphatidylglycerophosphate phosphohydrolase, EC 3.1.3.27
   H2O + Phosphatidylglycerophosphate (12-methyltridecanoyl, iso-C14) -> Phosphatidylglycerol (12-methyltridecanoyl, iso-C14) + phosphate  (cytosol)
   Genes: ERR2230160.contigs.RAST.CDS.3047

62. isopentadecanoyl-CDPdiacylglycerolsn-glycerol-3-phosphate 3-phosphatidyltransferase, EC 2.7.8.5
   CDP-1,2-diisopentadecanoylglycerol (13-methyl-tetradecanoyl, iso-C15) + Glycerol 3-phosphate -> CMP + H+ + Phosphatidylglycerophosphate (13-methyltetradecanoyl, iso-C15)  (cytosol)
   Genes: ERR2230160.contigs.RAST.CDS.3045

63. isopentadecanoyl-Phosphatidylglycerophosphate phosphohydrolase, EC 3.1.3.27
   H2O + Phosphatidylglycerophosphate (13-methyltetradecanoyl, iso-C15) -> Phosphatidylglycerol (13-methyltetradecanoyl, iso-C15) + phosphate  (cytosol)
   Genes: ERR2230160.contigs.RAST.CDS.3047

64. isohexadecanoyl-CDPdiacylglycerolsn-glycerol-3-phosphate 3-phosphatidyltransferase, EC 2.7.8.5
   CDP-1,2-diisohexadecanoylglycerol (14-methyl-pentadecanoyl, iso-C16) + Glycerol 3-phosphate -> CMP + H+ + Phosphatidylglycerophosphate (14-methylpentadecanoyl, iso-C16)  (cytosol)
   Genes: ERR2230160.contigs.RAST.CDS.3045

65. isohexadecanoyl-Phosphatidylglycerophosphate phosphohydrolase, EC 3.1.3.27
   H2O + Phosphatidylglycerophosphate (14-methylpentadecanoyl, iso-C16) -> Phosphatidylglycerol (14-methylpentadecanoyl, iso-C16) + phosphate  (cytosol)
   Genes: ERR2230160.contigs.RAST.CDS.3047

66. Phosphatidylserine syntase (n-C14:0), EC 2.7.8.8
   CDP-1,2-ditetradecanoylglycerol + L-serine -> CMP + H+ + phosphatidylserine (ditetradecanoyl, n-C14:0)  (cytosol)
   Genes: ERR2230160.contigs.RAST.CDS.1469

67. Phosphatidylserine decarboxylase (n-C14:0), EC 4.1.1.65
   H+ + phosphatidylserine (ditetradecanoyl, n-C14:0) -> CO2 + phosphatidylethanolamine (ditetradecanoyl, n-C14:0)  (cytosol)
   Genes: ERR2230160.contigs.RAST.CDS.1468

68. stearoyl-1-acylglycerol-3-phosphate O-acyltransferase, EC 2.3.1.51
   1-octadecanoyl-sn-glycerol 3-phosphate + Stearoyl-CoA (n-C18:0CoA) -> CoA + 1,2-dioctadecanoyl-sn-glycerol 3-phosphate  (cytosol)
   Genes: ERR2230160.contigs.RAST.CDS.3018

69. CDP-diacylglycerol synthetase (n-C18:0), EC 2.7.7.41
   CTP + H+ + 1,2-dioctadecanoyl-sn-glycerol 3-phosphate -> CDP-1,2-dioctadecanoylglycerol + Diphosphate  (cytosol)
   Genes: ERR2230160.contigs.RAST.CDS.3116

70. Phosphatidylserine syntase (n-C18:0), EC 2.7.8.8
   CDP-1,2-dioctadecanoylglycerol + L-serine -> CMP + H+ + phosphatidylserine (dioctadecanoyl, n-C18:0)  (cytosol)
   Genes: ERR2230160.contigs.RAST.CDS.1469

71. Phosphatidylserine decarboxylase (n-C18:0), EC 4.1.1.65
   H+ + phosphatidylserine (dioctadecanoyl, n-C18:0) -> CO2 + phosphatidylethanolamine (dioctadecanoyl, n-C18:0)  (cytosol)
   Genes: ERR2230160.contigs.RAST.CDS.1468

72. palmitoyl-1-acylglycerol-3-phosphate O-acyltransferase, EC 2.3.1.51
   1-hexadecanoyl-sn-glycerol 3-phosphate + Palmitoyl-CoA (n-C16:0CoA) -> CoA + 1,2-dihexadecanoyl-sn-glycerol 3-phosphate  (cytosol)
   Genes: ERR2230160.contigs.RAST.CDS.3018

73. CDP-diacylglycerol synthetase (n-C16:0), EC 2.7.7.41
   CTP + H+ + 1,2-dihexadecanoyl-sn-glycerol 3-phosphate -> CDP-1,2-dihexadecanoylglycerol + Diphosphate  (cytosol)
   Genes: ERR2230160.contigs.RAST.CDS.3116

74. Phosphatidylserine syntase (n-C16:0), EC 2.7.8.8
   CDP-1,2-dihexadecanoylglycerol + L-serine -> CMP + H+ + phosphatidylserine (dihexadecanoyl, n-C16:0)  (cytosol)
   Genes: ERR2230160.contigs.RAST.CDS.1469

75. Phosphatidylserine decarboxylase (n-C16:0), EC 4.1.1.65
   H+ + phosphatidylserine (dihexadecanoyl, n-C16:0) -> CO2 + phosphatidylethanolamine (dihexadecanoyl, n-C16:0)  (cytosol)
   Genes: ERR2230160.contigs.RAST.CDS.1468

76. isotetradecanoyl-1-acylglycerol-3-phosphate O-acyltransferase, EC 2.3.1.51
   1-isotetradecanoyl-sn-glycerol 3-phosphate (12-methyl-tridecanoyl, iso-C14) + fa1coa,Iso-C14:0 CoA Isotetradecanoyl-CoA -> CoA + H+ + 1,2-diisotetradecanoyl-sn-glycerol 3-phosphate (12-methyl-tridecanoyl, iso-C14)  (cytosol)
   Genes: ERR2230160.contigs.RAST.CDS.3018

77. isotetradecanoyl-phosphatidate cytidylyltransferase, EC 2.7.7.41
   CTP + H+ + 1,2-diisotetradecanoyl-sn-glycerol 3-phosphate (12-methyl-tridecanoyl, iso-C14) -> CDP-1,2-diisotetradecanoylglycerol (12-methyl-tridecanoyl, iso-C14) + Diphosphate  (cytosol)
   Genes: ERR2230160.contigs.RAST.CDS.3116

78. isotetradecanoyl-CDPdiacylglycerol-serine O-phosphatidyltransferase, EC 2.7.8.8
   CDP-1,2-diisotetradecanoylglycerol (12-methyl-tridecanoyl, iso-C14) + L-serine -> CMP + H+ + Phosphatidylserine (12-methyl-tridecanoyl, iso-C14)  (cytosol)
   Genes: ERR2230160.contigs.RAST.CDS.1469

79. isotetradecanoyl-phosphatidylserine decarboxylase, EC 4.1.1.65
   H+ + Phosphatidylserine (12-methyl-tridecanoyl, iso-C14) -> CO2 + Phosphatidylethanolamine (12-methyl-tridecanoyl, iso-C14)  (cytosol)
   Genes: ERR2230160.contigs.RAST.CDS.1468

80. isopentadecanoyl-1-acylglycerol-3-phosphate O-acyltransferase, EC 2.3.1.51
   1-isopentadecanoyl-sn-glycerol 3-phosphate (13-methyl-tetradecanoyl, iso-C15) + fa3coa,Iso-C15:0 CoA Isopentadecanoyl-CoA -> CoA + H+ + 1,2-diisopentadecanoyl-sn-glycerol 3-phosphate (13-methyl-tetradecanoyl, iso-C15)  (cytosol)
   Genes: ERR2230160.contigs.RAST.CDS.3018

81. isopentadecanoyl-phosphatidate cytidylyltransferase, EC 2.7.7.41
   CTP + H+ + 1,2-diisopentadecanoyl-sn-glycerol 3-phosphate (13-methyl-tetradecanoyl, iso-C15) -> CDP-1,2-diisopentadecanoylglycerol (13-methyl-tetradecanoyl, iso-C15) + Diphosphate  (cytosol)
   Genes: ERR2230160.contigs.RAST.CDS.3116

82. isopentadecanoyl-CDPdiacylglycerol-serine O-phosphatidyltransferase, EC 2.7.8.8
   CDP-1,2-diisopentadecanoylglycerol (13-methyl-tetradecanoyl, iso-C15) + L-serine -> CMP + H+ + Phosphatidylserine (13-methyl-tetradecanoyl, iso-C15)  (cytosol)
   Genes: ERR2230160.contigs.RAST.CDS.1469

83. isopentadecanoyl-phosphatidylserine decarboxylase, EC 4.1.1.65
   H+ + Phosphatidylserine (13-methyl-tetradecanoyl, iso-C15) -> CO2 + Phosphatidylethanolamine (13-methyl-tetradecanoyl, iso-C15)  (cytosol)
   Genes: ERR2230160.contigs.RAST.CDS.1468

84. isohexadecanoyl-1-acylglycerol-3-phosphate O-acyltransferase, EC 2.3.1.51
   1-isohexadecanoyl-sn-glycerol 3-phosphate (14-methyl-pentadecanoyl, iso-C16) + fa6coa,Iso-C16:0 CoA Isohexadecanoyl-CoA -> CoA + H+ + 1,2-diisohexadecanoyl-sn-glycerol 3-phosphate (14-methyl-pentadecanoyl, iso-C16)  (cytosol)
   Genes: ERR2230160.contigs.RAST.CDS.3018

85. isohexadecanoyl-phosphatidate cytidylyltransferase, EC 2.7.7.41
   CTP + H+ + 1,2-diisohexadecanoyl-sn-glycerol 3-phosphate (14-methyl-pentadecanoyl, iso-C16) -> CDP-1,2-diisohexadecanoylglycerol (14-methyl-pentadecanoyl, iso-C16) + Diphosphate  (cytosol)
   Genes: ERR2230160.contigs.RAST.CDS.3116

86. isohexadecanoyl-CDPdiacylglycerol-serine O-phosphatidyltransferase, EC 2.7.8.8
   CDP-1,2-diisohexadecanoylglycerol (14-methyl-pentadecanoyl, iso-C16) + L-serine -> CMP + H+ + Phosphatidylserine (14-methyl-pentadecanoyl, iso-C16)  (cytosol)
   Genes: ERR2230160.contigs.RAST.CDS.1469

87. isohexadecanoyl-phosphatidylserine decarboxylase, EC 4.1.1.65
   H+ + Phosphatidylserine (14-methyl-pentadecanoyl, iso-C16) -> CO2 + Phosphatidylethanolamine (14-methyl-pentadecanoyl, iso-C16)  (cytosol)
   Genes: ERR2230160.contigs.RAST.CDS.1468

88. anteisopentadecanoyl-1-acylglycerol-3-phosphate O-acyltransferase, EC 2.3.1.51
   1-anteisopentadecanoyl-sn-glycerol 3-phosphate (12-methyl-tetradecanoyl, anteiso-C15) + fa4coa,Anteiso-C15:0 CoA Anteisopentadecanoyl-CoA -> CoA + H+ + 1,2-dianteisopentadecanoyl-sn-glycerol 3-phosphate (12-methyl-tetradecanoyl, anteiso-C15)  (cytosol)
   Genes: ERR2230160.contigs.RAST.CDS.3018

89. anteisopentadecanoyl-phosphatidate cytidylyltransferase, EC 2.7.7.41
   CTP + H+ + 1,2-dianteisopentadecanoyl-sn-glycerol 3-phosphate (12-methyl-tetradecanoyl, anteiso-C15) -> CDP-1,2-dianteisopentadecanoylglycerol (12-methyl-tetradecanoyl, anteiso-C15) + Diphosphate  (cytosol)
   Genes: ERR2230160.contigs.RAST.CDS.3116

90. anteisopentadecanoyl-CDPdiacylglycerol-serine O-phosphatidyltransferase, EC 2.7.8.8
   CDP-1,2-dianteisopentadecanoylglycerol (12-methyl-tetradecanoyl, anteiso-C15) + L-serine -> CMP + H+ + Phosphatidylserine (12-methyl-tetradecanoyl, anteiso-C15)  (cytosol)
   Genes: ERR2230160.contigs.RAST.CDS.1469

91. anteisopentadecanoyl-phosphatidylserine decarboxylase, EC 4.1.1.65
   H+ + Phosphatidylserine (12-methyl-tetradecanoyl, anteiso-C15) -> CO2 + Phosphatidylethanolamine (12-methyl-tetradecanoyl, anteiso-C15)  (cytosol)
   Genes: ERR2230160.contigs.RAST.CDS.1468

92. CDP-diacylglycerol synthetase (n-C12:0), EC 2.7.7.41
   CTP + H+ + 1,2-didodecanoyl-sn-glycerol 3-phosphate -> CDP-1,2-didodecanoylglycerol + Diphosphate  (cytosol)
   Genes: ERR2230160.contigs.RAST.CDS.3116

93. Phosphatidylserine syntase (n-C12:0), EC 2.7.8.8
   CDP-1,2-didodecanoylglycerol + L-serine -> CMP + H+ + phosphatidylserine (didodecanoyl, n-C12:0)  (cytosol)
   Genes: ERR2230160.contigs.RAST.CDS.1469

94. Phosphatidylserine decarboxylase (n-C12:0), EC 4.1.1.65
   H+ + phosphatidylserine (didodecanoyl, n-C12:0) -> CO2 + phosphatidylethanolamine (didodecanoyl, n-C12:0)  (cytosol)
   Genes: ERR2230160.contigs.RAST.CDS.1468

95. 1-tetradecanoyl-sn-glycerol 3-phosphate O-acyltransferase (n-C14:0), EC 2.3.1.51
   1-tetradecanoyl-sn-glycerol 3-phosphate + Myristoyl-ACP (n-C14:0ACP) -> acyl carrier protein + 1,2-ditetradecanoyl-sn-glycerol 3-phosphate  (cytosol)
   Genes: ERR2230160.contigs.RAST.CDS.3018

96. 1-tetradec-7-enoyl-sn-glycerol 3-phosphate O-acyltransferase (n-C14:1), EC 2.3.1.51
   1-tetradec-7-enoyl-sn-glycerol 3-phosphate + cis-tetradec-7-enoyl-[acyl-carrier protein] (n-C14:1) -> acyl carrier protein + 1,2-ditetradec-7-enoyl-sn-glycerol 3-phosphate  (cytosol)
   Genes: ERR2230160.contigs.RAST.CDS.3018

97. CDP-diacylglycerol synthetase (n-C14:1), EC 2.7.7.41
   CTP + H+ + 1,2-ditetradec-7-enoyl-sn-glycerol 3-phosphate -> CDP-1,2-ditetradec-7-enoylglycerol + Diphosphate  (cytosol)
   Genes: ERR2230160.contigs.RAST.CDS.3116

98. Phosphatidylserine syntase (n-C14:1), EC 2.7.8.8
   CDP-1,2-ditetradec-7-enoylglycerol + L-serine -> CMP + H+ + phosphatidylserine (ditetradec-7-enoyl, n-C14:1)  (cytosol)
   Genes: ERR2230160.contigs.RAST.CDS.1469

99. Phosphatidylserine decarboxylase (n-C14:1), EC 4.1.1.65
   H+ + phosphatidylserine (ditetradec-7-enoyl, n-C14:1) -> CO2 + phosphatidylethanolamine (ditetradec-7-enoyl, n-C14:1)  (cytosol)
   Genes: ERR2230160.contigs.RAST.CDS.1468

100. 1-hexadecanoyl-sn-glycerol 3-phosphate O-acyltransferase (n-C16:0), EC 2.3.1.51
   1-hexadecanoyl-sn-glycerol 3-phosphate + Palmitoyl-ACP (n-C16:0ACP) -> acyl carrier protein + 1,2-dihexadecanoyl-sn-glycerol 3-phosphate  (cytosol)
   Genes: ERR2230160.contigs.RAST.CDS.3018

101. 1-hexadec-7-enoyl-sn-glycerol 3-phosphate O-acyltransferase (n-C16:1), EC 2.3.1.51
   1-hexadec-9-enoyl-sn-glycerol 3-phosphate + cis-hexadec-9-enoyl-[acyl-carrier protein] (n-C16:1) -> acyl carrier protein + 1,2-dihexadec-9-enoyl-sn-glycerol 3-phosphate  (cytosol)
   Genes: ERR2230160.contigs.RAST.CDS.3018

102. CDP-diacylglycerol synthetase (n-C16:1), EC 2.7.7.41
   CTP + H+ + 1,2-dihexadec-9-enoyl-sn-glycerol 3-phosphate -> CDP-1,2-dihexadec-9-enoylglycerol + Diphosphate  (cytosol)
   Genes: ERR2230160.contigs.RAST.CDS.3116

103. Phosphatidylserine syntase (n-C16:1), EC 2.7.8.8
   CDP-1,2-dihexadec-9-enoylglycerol + L-serine -> CMP + H+ + phosphatidylserine (dihexadec-9-enoyl, n-C16:1)  (cytosol)
   Genes: ERR2230160.contigs.RAST.CDS.1469

104. Phosphatidylserine decarboxylase (n-C16:1), EC 4.1.1.65
   H+ + phosphatidylserine (dihexadec-9-enoyl, n-C16:1) -> CO2 + phosphatidylethanolamine (dihexadec-9enoyl, n-C16:1)  (cytosol)
   Genes: ERR2230160.contigs.RAST.CDS.1468

105. 1-octadecanoyl-sn-glycerol 3-phosphate O-acyltransferase (n-C18:0), EC 2.3.1.51
   1-octadecanoyl-sn-glycerol 3-phosphate + Octadecanoyl-ACP (n-C18:0ACP) -> acyl carrier protein + 1,2-dioctadecanoyl-sn-glycerol 3-phosphate  (cytosol)
   Genes: ERR2230160.contigs.RAST.CDS.3018

106. 1-octadec-7-enoyl-sn-glycerol 3-phosphate O-acyltransferase (n-C18:1), EC 2.3.1.51
   1-octadec-11-enoyl-sn-glycerol 3-phosphate + cis-octadec-11-enoyl-[acyl-carrier protein] (n-C18:1) -> acyl carrier protein + 1,2-dioctadec-11-enoyl-sn-glycerol 3-phosphate  (cytosol)
   Genes: ERR2230160.contigs.RAST.CDS.3018

107. CDP-diacylglycerol synthetase (n-C18:1), EC 2.7.7.41
   CTP + H+ + 1,2-dioctadec-11-enoyl-sn-glycerol 3-phosphate -> CDP-1,2-dioctadec-11-enoylglycerol + Diphosphate  (cytosol)
   Genes: ERR2230160.contigs.RAST.CDS.3116

108. Phosphatidylserine syntase (n-C18:1), EC 2.7.8.8
   CDP-1,2-dioctadec-11-enoylglycerol + L-serine -> CMP + H+ + phosphatidylserine (dioctadec-11-enoyl, n-C18:1)  (cytosol)
   Genes: ERR2230160.contigs.RAST.CDS.1469

109. Phosphatidylserine decarboxylase (n-C18:1), EC 4.1.1.65
   H+ + phosphatidylserine (dioctadec-11-enoyl, n-C18:1) -> CO2 + phosphatidylethanolamine (dioctadec-11-enoyl, n-C18:1)  (cytosol)
   Genes: ERR2230160.contigs.RAST.CDS.1468

110. diacylglycerol kinase (n-C12:0), EC 2.7.1.107
   1,2-Diacyl-sn-glycerol (didodecanoyl, n-C12:0) + ATP -> ADP + H+ + 1,2-didodecanoyl-sn-glycerol 3-phosphate  (cytosol)
   Genes: ERR2230160.contigs.RAST.CDS.4213

111. diacylglycerol kinase (n-C14:0), EC 2.7.1.107
   1,2-Diacyl-sn-glycerol (ditetradecanoyl, n-C14:0) + ATP -> ADP + H+ + 1,2-ditetradecanoyl-sn-glycerol 3-phosphate  (cytosol)
   Genes: ERR2230160.contigs.RAST.CDS.4213

112. diacylglycerol kinase (n-C14:1), EC 2.7.1.107
   1,2-Diacyl-sn-glycerol (ditetradec-7-enoyl, n-C14:1) + ATP -> ADP + H+ + 1,2-ditetradec-7-enoyl-sn-glycerol 3-phosphate  (cytosol)
   Genes: ERR2230160.contigs.RAST.CDS.4213

113. diacylglycerol kinase (n-C16:0), EC 2.7.1.107
   1,2-Diacyl-sn-glycerol (dihexadecanoyl, n-C16:0) + ATP -> ADP + H+ + 1,2-dihexadecanoyl-sn-glycerol 3-phosphate  (cytosol)
   Genes: ERR2230160.contigs.RAST.CDS.4213

114. diacylglycerol kinase (n-C16:1), EC 2.7.1.107
   1,2-Diacyl-sn-glycerol (dihexadec-9-enoyl, n-C16:1) + ATP -> ADP + H+ + 1,2-dihexadec-9-enoyl-sn-glycerol 3-phosphate  (cytosol)
   Genes: ERR2230160.contigs.RAST.CDS.4213

115. diacylglycerol kinase (n-C18:0), EC 2.7.1.107
   1,2-Diacyl-sn-glycerol (dioctadecanoyl, n-C18:0) + ATP -> ADP + H+ + 1,2-dioctadecanoyl-sn-glycerol 3-phosphate  (cytosol)
   Genes: ERR2230160.contigs.RAST.CDS.4213

116. diacylglycerol kinase (n-C18:1), EC 2.7.1.107
   1,2-Diacyl-sn-glycerol (dioctadec-11-enoyl, n-C18:1) + ATP -> ADP + H+ + 1,2-dioctadec-11-enoyl-sn-glycerol 3-phosphate  (cytosol)
   Genes: ERR2230160.contigs.RAST.CDS.4213

117. Glycerophosphodiester Phosphodiesterase (Glycerophosphocholine), EC 3.1.4.2, 3.1.4.46
   sn-Glycero-3-phosphocholine + H2O -> Choline + Glycerol 3-phosphate + H+  (cytosol)
   Genes: ERR2230160.contigs.RAST.CDS.864 or ERR2230160.contigs.RAST.CDS.774 or ERR2230160.contigs.RAST.CDS.1841

118. Glycerophosphodiester phosphodiesterase (Glycerophosphoethanolamine), EC 3.1.4.46
   sn-Glycero-3-phosphoethanolamine + H2O -> Ethanolamine + Glycerol 3-phosphate + H+  (cytosol)
   Genes: ERR2230160.contigs.RAST.CDS.1841 or ERR2230160.contigs.RAST.CDS.864 or ERR2230160.contigs.RAST.CDS.774

119. Glycerophosphodiester phosphodiesterase (Glycerophosphoglycerol), EC 3.1.4.46
   Glycerophosphoglycerol + H2O -> Glycerol 3-phosphate + Glycerol + H+  (cytosol)
   Genes: ERR2230160.contigs.RAST.CDS.1841 or ERR2230160.contigs.RAST.CDS.864 or ERR2230160.contigs.RAST.CDS.774

120. anteisoheptadecanoyl-Diacylglycerol kinase, EC 2.7.1.107
   1,2-Dianteisoheptadecanoyl-sn-glycerol + ATP -> ADP + H+ + 1,2-dianteisoheptadecanoyl-sn-glycerol 3-phosphate (14-methyl-hexadecanoyl, anteiso-C17)  (cytosol)
   Genes: ERR2230160.contigs.RAST.CDS.4213

121. anteisopentadecanoyl-Diacylglycerol kinase, EC 2.7.1.107
   1,2-Dianteisopentadecanoyl-sn-glycerol + ATP -> ADP + H+ + 1,2-dianteisopentadecanoyl-sn-glycerol 3-phosphate (12-methyl-tetradecanoyl, anteiso-C15)  (cytosol)
   Genes: ERR2230160.contigs.RAST.CDS.4213

122. isoheptadecanoyl-Diacylglycerol kinase, EC 2.7.1.107
   1,2-Diisoheptadecanoyl-sn-glycerol + ATP -> ADP + H+ + 1,2-diisoheptadecanoyl-sn-glycerol 3-phosphate (15-methyl-hexadecanoyl, iso-C17)  (cytosol)
   Genes: ERR2230160.contigs.RAST.CDS.4213

123. isohexadecanoyl-Diacylglycerol kinase, EC 2.7.1.107
   1,2-Diisohexadecanoyl-sn-glycerol + ATP -> ADP + H+ + 1,2-diisohexadecanoyl-sn-glycerol 3-phosphate (14-methyl-pentadecanoyl, iso-C16)  (cytosol)
   Genes: ERR2230160.contigs.RAST.CDS.4213

124. isopentadecanoyl-Diacylglycerol kinase, EC 2.7.1.107
   1,2-Diisopentadecanoyl-sn-glycerol + ATP -> ADP + H+ + 1,2-diisopentadecanoyl-sn-glycerol 3-phosphate (13-methyl-tetradecanoyl, iso-C15)  (cytosol)
   Genes: ERR2230160.contigs.RAST.CDS.4213

125. isotetradecanoyl-Diacylglycerol kinase, EC 2.7.1.107
   1,2-Diisotetradecanoyl-sn-glycerol + ATP -> ADP + H+ + 1,2-diisotetradecanoyl-sn-glycerol 3-phosphate (12-methyl-tridecanoyl, iso-C14)  (cytosol)
   Genes: ERR2230160.contigs.RAST.CDS.4213

Genes: ERR2230160.contigs.RAST.CDS.4077, ERR2230160.contigs.RAST.CDS.3018, ERR2230160.contigs.RAST.CDS.1144, ERR2230160.contigs.RAST.CDS.616, ERR2230160.contigs.RAST.CDS.3691, ERR2230160.contigs.RAST.CDS.3491, ERR2230160.contigs.RAST.CDS.3136, ERR2230160.contigs.RAST.CDS.4213, ERR2230160.contigs.RAST.CDS.3116, ERR2230160.contigs.RAST.CDS.2694, ERR2230160.contigs.RAST.CDS.3443, ERR2230160.contigs.RAST.CDS.1533, ERR2230160.contigs.RAST.CDS.864, ERR2230160.contigs.RAST.CDS.774, ERR2230160.contigs.RAST.CDS.1841, ERR2230160.contigs.RAST.CDS.3047, ERR2230160.contigs.RAST.CDS.3045, ERR2230160.contigs.RAST.CDS.1468, ERR2230160.contigs.RAST.CDS.1469